UMP biosynthesis via de novo pathway in Tepidiphilus thermophilus

Class: Pyrimidine metabolism. Proteins placed by automatic annotation (unreviewed entries).

Sub-pathway: (S)-dihydroorotate from bicarbonate
Step 1 of 3: carbamoyl-phosphate synthase (glutamine-hydrolyzing) (EC 6.3.5.5); glutaminase (EC 3.5.1.2). Genes: carA (Ga0061068_1146, A0A0K6IX20)
  hydrogencarbonate + L-glutamine + 2 ATP + H2O = carbamoyl phosphate + L-glutamate + 2 ADP + phosphate + 2 H(+) [RHEA:18633]
  L-glutamine + H2O = L-glutamate + NH4(+) [RHEA:15889]
Step 1 of 3: carbamoyl-phosphate synthase (glutamine-hydrolyzing) (EC 6.3.5.5); carbamoyl-phosphate synthase (ammonia) (EC 6.3.4.16). Genes: carB (Ga0061068_1147, A0A0K6IXR9)
  hydrogencarbonate + L-glutamine + 2 ATP + H2O = carbamoyl phosphate + L-glutamate + 2 ADP + phosphate + 2 H(+) [RHEA:18633]
  hydrogencarbonate + NH4(+) + 2 ATP = carbamoyl phosphate + 2 ADP + phosphate + 2 H(+) [RHEA:18029]
Step 2 of 3: aspartate carbamoyltransferase (EC 2.1.3.2). Genes: pyrB (Ga0061068_102143, A0A0K6IRQ0)
  carbamoyl phosphate + L-aspartate = N-carbamoyl-L-aspartate + phosphate + H(+) [RHEA:20013]
Step 3 of 3: dihydroorotase (EC 3.5.2.3). Genes: pyrC (Ga0061068_101249, A0A0K6IQ27)
  (S)-dihydroorotate + H2O = N-carbamoyl-L-aspartate + H(+) [RHEA:24296]

Sub-pathway: orotate from (S)-dihydroorotate (quinone route)
Step 1 of 1: dihydroorotate dehydrogenase (quinone) (EC 1.3.5.2). Genes: pyrD (Ga0061068_10731, A0A0K6IVM0)
  (S)-dihydroorotate + a quinone = orotate + a quinol [RHEA:30187]

Sub-pathway: UMP from orotate
Step 1 of 2: orotate phosphoribosyltransferase (EC 2.4.2.10). Genes: pyrE (Ga0061068_10154, A0A0K6INS8)
  orotidine 5'-phosphate + diphosphate = orotate + 5-phospho-alpha-D-ribose 1-diphosphate [RHEA:10380]
Step 2 of 2: orotidine-5'-phosphate decarboxylase (EC 4.1.1.23). Genes: pyrF (Ga0061068_10676, A0A0K6IW29)
  orotidine 5'-phosphate + H(+) = UMP + CO2 [RHEA:11596]
